Organism: Marinobacter flavimaris. Proteins placed by automatic annotation (unreviewed entries).

Sub-pathway: carbamoyl phosphate from L-arginine
Step 1 of 2: arginine deiminase (EC 3.5.3.6). Genes: arcA (DXI23_08185, A0A3D8H3Y8)
  L-arginine + H2O = L-citrulline + NH4(+) [RHEA:19597]

Pathway: L-arginine degradation via ADI pathway (amino-acid degradation) in Marinobacter flavimaris.
